L-threonine biosynthesis in Ligilactobacillus pobuzihii

Class: Amino-acid biosynthesis. Proteins placed by automatic annotation (unreviewed entries).

Sub-pathway: L-threonine from L-aspartate
Step 1 of 5: aspartate kinase (EC 2.7.2.4). Genes: IV66_GL000832 (A0A0R2L267)
  L-aspartate + ATP = 4-phospho-L-aspartate + ADP [RHEA:23776]
Step 2 of 5: aspartate-semialdehyde dehydrogenase (EC 1.2.1.11). Genes: asd (IV66_GL001285, A0A0R2LHP9)
  L-aspartate 4-semialdehyde + phosphate + NADP(+) = 4-phospho-L-aspartate + NADPH + H(+) [RHEA:24284]
Step 3 of 5: homoserine dehydrogenase (EC 1.1.1.3). Genes: IV66_GL000332 (A0A0R2L8E2)
  L-homoserine + NADP(+) = L-aspartate 4-semialdehyde + NADPH + H(+) [RHEA:15761]
